Glutamine, glutamate, aspartate, asparagine metabolism in Citrus clementina

Organism: Citrus clementina. PlantSEED functional roles with their genes and reactions; genes were assigned by protein similarity to curated Arabidopsis enzymes.

Pyruvate,phosphate dikinase (EC 2.7.9.1)
  genes: Ciclev10006837m
  ATP + Phosphate + Pyruvate <=> PPi + AMP + Phosphoenolpyruvate + H+
Phosphoenolpyruvate carboxylase (EC 4.1.1.31)
  genes: Ciclev10030580m, Ciclev10014164m, Ciclev10018719m
  Phosphoenolpyruvate + H2CO3 => Phosphate + Oxaloacetate
Citrate synthase (si) (EC 2.3.3.1)
  genes: Ciclev10014944m, Ciclev10031423m
  CoA + H+ + Citrate <=> H2O + Acetyl-CoA + Oxaloacetate
Aspartate aminotransferase (EC 2.6.1.1)
  genes: Ciclev10008489m, Ciclev10010704m, Ciclev10015347m, Ciclev10011760m, Ciclev10008274m, Ciclev10008224m, Ciclev10025279m
  2-Oxoglutarate + L-Tyrosine <=> L-Glutamate + p-hydroxyphenylpyruvate
  2-Oxoglutarate + L-Phenylalanine <=> L-Glutamate + Phenylpyruvate
  2-Oxoglutarate + L-Aspartate <=> L-Glutamate + Oxaloacetate
Glutamate synthase [NADH] (EC 1.4.1.14)
  genes: Ciclev10004120m
  NAD + 2 L-Glutamate <=> NADH + 2-Oxoglutarate + L-Glutamine + H+
Asparagine synthetase [glutamine-hydrolyzing] (EC 6.3.5.4)
  genes: Ciclev10025269m, Ciclev10028078m
  H2O + ATP + L-Aspartate + L-Glutamine <=> PPi + AMP + L-Glutamate + H+ + L-Asparagine
NADP-specific glutamate dehydrogenase (EC 1.4.1.4)
  genes: Ciclev10025274m
  H2O + NADP + L-Glutamate <=> NADPH + NH3 + 2-Oxoglutarate + H+
Ornithine aminotransferase (EC 2.6.1.13)
  genes: Ciclev10015647m
  2-Oxoglutarate + Ornithine <=> L-Glutamate + L-Glutamate5-semialdehyde
Glutamine synthetase type II, eukaryotic (EC 6.3.1.2)
  genes: Ciclev10031939m, Ciclev10011785m, Ciclev10005007m
  ATP + NH3 + L-Glutamate <=> ADP + Phosphate + L-Glutamine + H+
Arginase (EC 3.5.3.1)
  genes: Ciclev10021006m
  H2O + L-Arginine => Ornithine + Urea
Aconitate hydratase (EC 4.2.1.3)
  genes: Ciclev10024840m, Ciclev10014140m, Ciclev10007338m
  D-threo-Isocitric acid <=> H2O + cis-Aconitate
  Citrate <=> H2O + cis-Aconitate
L-3-cyanoalanine synthase (EC 4.4.1.9)
  genes: Ciclev10020662m
  L-Cysteine + HCN => H+ + H2S + L-3-Cyanoalanine
Cyanoalanine nitrilase (EC 3.5.5.4)
  genes: Ciclev10020864m, Ciclev10028755m
  2 H2O + L-3-Cyanoalanine <=> NH3 + L-Aspartate
Isocitrate dehydrogenase [NADP] (EC 1.1.1.42)
  genes: Ciclev10001314m, Ciclev10005058m, Ciclev10014816m
  NADP + D-threo-Isocitric acid <=> NADPH + CO2 + 2-Oxoglutarate
Ferredoxin-dependent glutamate synthase (EC 1.4.7.1)
  genes: Ciclev10004137m
  2 L-Glutamate + 2 Oxidized-ferredoxins <=> 2-Oxoglutarate + L-Glutamine + 2 H+ + 2 Reduced-ferredoxins
3-cyanoalanine hydratase (4.2.1.65)
  genes: Ciclev10020864m, Ciclev10028755m
  L-Asparagine <=> H2O + L-3-Cyanoalanine

Class: Amino acids

MetaCyc pathways covered: L-arginine degradation I (arginase pathway); L-asparagine biosynthesis I; L-aspartate biosynthesis; cyanide detoxification I; L-glutamate biosynthesis IV; L-glutamate biosynthesis III; L-glutamate biosynthesis V; L-glutamine biosynthesis III